Pathway: Herpes simplex virus 1 infection - Chrysemys picta (western painted turtle)
KEGG pathway cpic05168
Organism: Chrysemys picta (western painted turtle) (Eukaryotes > Animals > Reptiles > Testudines)
Projected from a reference pathway through KEGG orthologs, so not all of it need apply to this organism.
Class: Human Diseases > Infectious disease: viral

[Interactions and regulation (reference wiring, genes placed by orthology)]
* LTA activates 101933968 [TNFRSF14]/101948670 [TNFRSF14].
* 101933968 [TNFRSF14]/101948670 [TNFRSF14] activates TRAF2/TRAF5/101946577 [TRAF2].
* TRAF2/TRAF5/101946577 [TRAF2] acts indirectly on CHUK/IKBKB/IKBKG (phosphorylation).
* CHUK/IKBKB/IKBKG phosphorylates NFKBIA.
* TNFSF14 activates 101933968 [TNFRSF14]/101948670 [TNFRSF14].
* The complex of ITGA5 + ITGB3 activates SRC.
* SRC activates SYK.
* SYK activates CARD9.
* CARD9 activates IRF3.
* TLR2 group (TLR2, 101932616 [TLR2], 101937770 [TLR2], 101939272 [TLR2]) activates MYD88.
* MYD88 activates the complex of IRAK4 + IRAK1 + TRAF6.
* The complex of IRAK4 + IRAK1 + TRAF6 activates CHUK and the complex of TAB1/TAB2 + MAP3K7.
* The complex of TAB1/TAB2 + MAP3K7 activates CHUK/IKBKB/IKBKG.
* CHUK activates IRF7.
* IRF7 induces expression of 101937920 [IFNA] group (101937920 [IFNA], 101941771 [IFNA], 101942832 [IFNA], 101943112 [IFNA]).
* NFKB1/RELA induces expression of 101948146 [BIRC2_3], NFKB1 and RELA.
* 101931940 [C3] group (101931940 [C3], 101932216 [C3], 101950459 [C3], 101952632 [C3], 101953192 [C3], 101953483 [C3]) binds C5 and CFP.
* TLR3 activates TICAM1.
* TICAM1 activates the complex of IRAK4 + IRAK1 + TRAF6.
* NFKB1/RELA induces expression of IL1B/101949861 [IL1B], 101935919 [CCL5], IL6, TNF and IL12A/IL12B.
* RIGI activates MAVS.
* MAVS activates the complex of IRAK4 + IRAK1 + TRAF6 and TRAF3.
* TRAF3 activates the complex of IKBKE + TBK1.
* The complex of IKBKE + TBK1 activates IRF3/IRF7 by phosphorylation.
* IRF3/IRF7 induces expression of 101937920 [IFNA] group.
* IFIH1 activates MAVS.
* Cyclic GMP-AMP activates STING1.
* STING1 binds TBK1.
* TBK1 activates IRF3/IRF7.
* EIF2AK2 phosphorylates EIF2S1.
* 101945210 [OAS] activates 2-5A.
* 2-5A activates 103305975 [RNASEL].
* PPP1CC group (PPP1CC, PPP1CB, PPP1CA, 101942402 [PPP1C]) inhibits EIF2S1 by dephosphorylation.
* 101937920 [IFNA] group activates IFNAR1/IFNAR2.
* IFNAR1/IFNAR2 binds JAK1/TYK2.
* JAK1/TYK2 activates STAT1/STAT2 by phosphorylation.
* STAT1/STAT2 induces expression of EIF2AK2 and 101945210 [OAS].
* IFNG activates IFNGR1/IFNGR2.
* IFNGR1/IFNGR2 binds JAK1/JAK2.
* JAK1/JAK2 activates STAT1 by phosphorylation.
* STAT1 induces expression of EIF2AK2 and 101945210 [OAS].
* SOCS3 inhibits JAK1/TYK2.
* IRF9 binds STAT1/STAT2.
* The complex of 101952783 [ABCB2]/101953351 [ABCB3] + TAPBP binds the complex of PDIA3 + CALR/CALR3.
* The complex of PDIA3 + CALR/CALR3 binds 101932593 [MHC1] group (101932593 [MHC1], 101938996 [MHC1], 101942271 [MHC1], 101948381 [MHC1], 101949294 [MHC1], 101950591 [MHC1], 101951025 [MHC1], 101951779 [MHC1], 101953225 [MHC1], 101954178 [MHC1]).
* 101932593 [MHC1] group binds B2M.
* CD74 binds 101930759 [MHC2] group (101930759 [MHC2], 101933510 [MHC2], 101933967 [MHC2], 101935454 [MHC2], 101944018 [MHC2], 101947212 [MHC2], 101947583 [MHC2], 101948920 [MHC2], 101952255 [MHC2], 103307362 [MHC2]).
* SRPK1 activates SRSF1 group (SRSF1, SRSF2, SRSF3, SRSF6, SRSF4, SRSF5, SRSF9, 101944773 [SRSF4_5_6]) by phosphorylation.
* SRSF1 group has lost its interaction with NXF1.
* PIK3CD group (PIK3CD, PIK3CA, PIK3CB, PIK3R2, PIK3R3, PIK3R1) activates Phosphatidylinositol-3,4,5-trisphosphate.
* Phosphatidylinositol-3,4,5-trisphosphate activates AKT1/AKT2/AKT3.
* AKT1/AKT2/AKT3 inhibits the complex of TSC1 + TSC2.
* The complex of TSC1 + TSC2 inhibits RHEB.
* RHEB activates MTOR.
* MTOR inhibits EIF4EBP1.
* FASLG activates FAS.
* FAS activates FADD.
* FADD activates CASP8/101934828 [CASP8].
* CASP8/101934828 [CASP8] activates CASP3 and BID.
* BID activates BAX and BAK1.
* BAX activates 101947485 [CYC].
* 101947485 [CYC] activates CASP9.
* CASP9 activates CASP3.
* BAK1 activates 101947485 [CYC].
* TNF activates TNFRSF1A.
* TNFRSF1A indirectly activates TRADD.
* TRADD activates FADD.
* BAD inhibits BCL2 and BCL2L1.
* BCL2 inhibits BAK1.
* APAF1 activates CASP9.

[Genes]
* PIK3CD (101934126): phosphatidylinositol 4,5-bisphosphate 3-kinase catalytic subunit delta isoform [K00922; EC 2.7.1.153]
* PIK3CA (101935421): phosphatidylinositol 4,5-bisphosphate 3-kinase catalytic subunit alpha isoform isoform X1 [K00922; EC 2.7.1.153]
* PIK3CB (101940315): phosphatidylinositol 4,5-bisphosphate 3-kinase catalytic subunit beta isoform isoform X1 [K00922; EC 2.7.1.153]
* 103305975: ribonuclease L [K01165]
* APAF1 (101942057): apoptotic protease-activating factor 1 isoform X1 [K02084]
* BAD (101939860): Bcl-2-antagonist of cell death [K02158]
* BAX (101948093): apoptosis regulator BAX [K02159]
* BCL2 (101937209): apoptosis regulator Bcl-2 isoform X1 [K02161]
* CASP3 (101948246): caspase-3 isoform X1 [K02187; EC 3.4.22.56]
* DAXX (101949467): death-associated protein 6 [K02308]
* FADD (101944927): FAS-associated death domain protein [K02373]
* NFKB1 (101935476): nuclear factor NF-kappa-B p105 subunit [K02580]
* PIK3R2 (101945673): phosphatidylinositol 3-kinase regulatory subunit beta isoform X1 [K02649]
* PIK3R3 (101947423): phosphatidylinositol 3-kinase regulatory subunit gamma isoform X1 [K02649]
* PIK3R1 (101953817): phosphatidylinositol 3-kinase regulatory subunit alpha isoform X1 [K02649]
* TNF (101949059): tumor necrosis factor [K03156]
* TNFRSF1A (101951781): tumor necrosis factor receptor superfamily member 1A isoform X1 [K03158]
* TRADD (101942962): tumor necrosis factor receptor type 1-associated DEATH domain protein [K03171]
* TRAF2 (101933518): TNF receptor-associated factor 2 isoform X1 [K03173; EC 2.3.2.27]
* 101946577: TNF receptor-associated factor 1-like isoform X2 [K03173; EC 2.3.2.27]
* TRAF3 (101934942): TNF receptor-associated factor 3 [K03174]
* TRAF6 (101953645): TNF receptor-associated factor 6 isoform X1 [K03175; EC 2.3.2.27]
* EIF2S1 (101951455): translation initiation factor 2 subunit 1 [K03237]
* EIF2B1 (101935662): translation initiation factor eIF-2B subunit alpha [K03239]
* EIF2B5 (101944683): translation initiation factor eIF-2B subunit epsilon [K03240]
* EIF2B3 (101932264): translation initiation factor eIF-2B subunit gamma [K03241]
* EIF2B4 (101932262): translation initiation factor eIF-2B subunit delta [K03680]
* EIF2B2 (101935106): translation initiation factor eIF-2B subunit beta [K03754]
* 101931940: complement C3-like [K03990]
* 101932216: A.superbus venom factor 1-like [K03990]
* 101950459: complement C3-like isoform X1 [K03990]
* 101952632: venom factor-like [K03990]
* 101953192: A.superbus venom factor 1 isoform X1 [K03990]
* 101953483: complement C3-like [K03990]
* C5 (101946131): complement component 5 [K03994]
* FASLG (101951265): tumor necrosis factor ligand superfamily member 6 [K04389]
* FAS (101938109): tumor necrosis factor receptor superfamily member 6 [K04390]
* CASP8 (101934006): caspase-8 [K04398; EC 3.4.22.61]
* 101934828: caspase-8-like [K04398; EC 3.4.22.61]
* CASP9 (101944555): LOW QUALITY PROTEIN: caspase-9 [K04399; EC 3.4.22.62]
* TAB1 (101951442): TAK1-binding protein 1 [K04403]
* TAB2 (101945138): TAK1-binding protein 2 [K04404]
* MAP3K7 (101931315): mitogen-activated protein kinase kinase kinase 7 [K04427; EC 2.7.11.25]
* JAK2 (101952589): tyrosine-protein kinase JAK2 [K04447; EC 2.7.10.2]
* TP53 (101942845): cellular tumor antigen p53 [K04451]
* AKT1 (101944155): RAC serine/threonine-protein kinase [K04456; EC 2.7.11.1]
* AKT2 (101946335): RAC serine/threonine-protein kinase [K04456; EC 2.7.11.1]
* AKT3 (101946510): RAC serine/threonine-protein kinase [K04456; EC 2.7.11.1]
* CHUK (101931080): inhibitor of nuclear factor kappa-B kinase subunit alpha [K04467; EC 2.7.11.10]
* IL1B (101943587): interleukin-1 beta [K04519]
* 101949861: interleukin-1 beta-like [K04519]
* BCL2L1 (101950816): bcl-2-like protein 1 [K04570]
* IFNG (101934164): interferon gamma [K04687]
* IRF9 (101940624): interferon regulatory factor 9 [K04693]
* SOCS3 (101953847): suppressor of cytokine signaling 3 [K04696]
* BID (101936235): BH3-interacting domain death agonist [K04726]
* MYD88 (101944305): myeloid differentiation primary response protein MyD88 [K04729]
* IRAK1 (101937579): interleukin-1 receptor-associated kinase 1 [K04730; EC 2.7.11.1]
* IRAK4 (101931311): interleukin-1 receptor-associated kinase 4 [K04733; EC 2.7.11.1]
* NFKBIA (101937790): NF-kappa-B inhibitor alpha [K04734]
* RELA (101933001): transcription factor p65 isoform X2 [K04735]
* IFNAR1 (101942233): interferon alpha/beta receptor 1 [K05130]
* IFNAR2 (101941521): interferon alpha/beta receptor 2 [K05131]
* IFNGR1 (101945033): interferon gamma receptor 1 isoform X1 [K05132]
* IFNGR2 (101942504): interferon gamma receptor 2 isoform X2 [K05133]
* 101933968: tumor necrosis factor receptor superfamily member 5 [K05152]
* 101948670: tumor necrosis factor receptor superfamily member 14-like [K05152]
* TLR3 (101940055): toll-like receptor 3 isoform X1 [K05401]
* IL6 (101951588): interleukin 6 [K05405]
* IL12A (101945519): interleukin 12A [K05406]
* TBK1 (101947523): serine/threonine-protein kinase TBK1 isoform X1 [K05410; EC 2.7.11.10]
* IRF3 (101938664): interferon regulatory factor 3 [K05411]
* 101937920: interferon beta [K05414]
* 101941771: interferon kappa-like [K05414]
* 101942832: interferon beta-like [K05414]
* 101943112: interferon beta-like [K05414]
* IL12B (101948692): interleukin 12B [K05425]
* LTA (101949323): lymphotoxin alpha (TNF superfamily, member 1) [K05468]
* TNFSF14 (101950174): tumor necrosis factor ligand superfamily member 14 [K05477]
* 101952783: ATP-binding cassette, subfamily B (MDR/TAP), member 2 [K05653; EC 7.4.2.14]
* 101953351: ATP-binding cassette, subfamily B (MDR/TAP), member 3 [K05654; EC 7.4.2.14]
* SRC (101933235): proto-oncogene tyrosine-protein kinase Src isoform X1 [K05704; EC 2.7.10.2]
* TICAM1 (101953839): TIR domain-containing adapter molecule 1 [K05842]
* SYK (101948627): spleen tyrosine kinase [K05855; EC 2.7.10.2]
* NECTIN1 (101933358): poliovirus receptor-related protein 1 [K06081]
* PPP1CC (101931881): serine/threonine-protein phosphatase PP1 catalytic subunit [K06269; EC 3.1.3.16]
* 101942402: serine/threonine-protein phosphatase PP1 catalytic subunit [K06269; EC 3.1.3.16]
* PPP1CB (101946001): serine/threonine-protein phosphatase PP1 catalytic subunit [K06269; EC 3.1.3.16]
* PPP1CA (101948239): serine/threonine-protein phosphatase PP1 catalytic subunit [K06269; EC 3.1.3.16]
* ITGA5 (101936839): LOW QUALITY PROTEIN: integrin alpha-5 [K06484]
* ITGB3 (101953490): integrin beta-3 [K06493]
* CD74 (101938388): CD74 antigen [K06505]
* NECTIN2 (101937341): poliovirus receptor-related protein 2 [K06531]
* 101932593: class I histocompatibility antigen, F10 alpha chain-like [K06751]
* 101938996: uncharacterized protein LOC101938996 [K06751]
* 101942271: class I histocompatibility antigen, F10 alpha chain-like [K06751]
* 101948381: class I histocompatibility antigen, F10 alpha chain-like isoform X1 [K06751]
* 101949294: LOW QUALITY PROTEIN: class I histocompatibility antigen, F10 alpha chain-like [K06751]
* 101950591: major histocompatibility complex class I-related gene protein-like [K06751]
* 101951025: class I histocompatibility antigen, F10 alpha chain-like isoform X1 [K06751]
* 101951779: major histocompatibility complex class I-related gene protein-like isoform X1 [K06751]
* 101953225: uncharacterized protein LOC101953225 [K06751]
* 101954178: H-2 class I histocompatibility antigen, Q9 alpha chain-like isoform X1 [K06751]
* 101930759: class II histocompatibility antigen, M alpha chain [K06752]
* 101933510: HLA class II histocompatibility antigen, DR alpha chain-like [K06752]
* 101933967: HLA class II histocompatibility antigen, DR alpha chain-like isoform X1 [K06752]
* 101935454: mamu class II histocompatibility antigen, DR alpha chain-like isoform X1 [K06752]
* 101944018: HLA class II histocompatibility antigen, DR alpha chain-like isoform X1 [K06752]
* 101947212: HLA class II histocompatibility antigen, DR alpha chain-like isoform X1 [K06752]
* 101947583: HLA class II histocompatibility antigen, DR alpha chain-like isoform X1 [K06752]
* 101948920: DLA class II histocompatibility antigen, DR-1 beta chain-like isoform X1 [K06752]
* 101952255: HLA class II histocompatibility antigen, DM beta chain [K06752]
* 103307362: HLA class II histocompatibility antigen, DP alpha 1 chain-like [K06752]
* MTOR (101949839): serine/threonine-protein kinase mTOR isoform X1 [K07203; EC 2.7.11.1]
* EIF4EBP1 (101935335): eukaryotic translation initiation factor 4E binding protein 1 [K07205]
* TSC1 (101947761): tuberous sclerosis 1 [K07206]
* TSC2 (101934665): tuberin isoform X4 [K07207]
* RHEB (101951075): Ras homolog enriched in brain [K07208]
* IKBKB (101945515): inhibitor of nuclear factor kappa-B kinase subunit beta [K07209; EC 2.7.11.10]
* IKBKG (101942490): inhibitor of nuclear factor kappa-B kinase subunit gamma [K07210]
* IKBKE (101934458): inhibitor of nuclear factor kappa-B kinase subunit epsilon [K07211; EC 2.7.11.10]
* 101941295: tyrosine-protein phosphatase non-receptor type 11 [K07293; EC 3.1.3.48]
* PTPN11 (101949667): tyrosine-protein phosphatase non-receptor type 11 [K07293; EC 3.1.3.48]
* B2M (101947973): beta-2-microglobulin [K08055]
* PDIA3 (101954109): protein disulfide-isomerase A3 isoform X1 [K08056; EC 5.3.4.1]
* CALR (101935119): calreticulin [K08057]
* CALR3 (101942397): calreticulin [K08057]
* TAPBP (101949202): TAP binding protein (tapasin) [K08058]
* 101947485: cytochrome c [K08738]
* POU2F3 (101940850): POU domain, class 2, transcription factor 3 [K09364]
* POU2F1 (101949261): LOW QUALITY PROTEIN: POU domain, class 2, transcription factor 1 [K09364]
* IRF7 (101952035): interferon regulatory factor 7 isoform X2 [K09447]
* TRAF5 (101933745): TNF receptor-associated factor 5 [K09849]
* PML (101946293): E3 SUMO-protein ligase PML [K10054; EC 2.3.2.-]
* 101948754: E3 SUMO-protein ligase PML [K10054; EC 2.3.2.-]
* TLR2 (101932351): toll-like receptor 2 [K10159]
* 101932616: toll-like receptor 2 type-2 [K10159]
* 101937770: toll-like receptor 2 [K10159]
* 101939272: toll-like receptor 2 isoform X1 [K10159]
* JAK1 (101947775): tyrosine-protein kinase JAK1 isoform X1 [K11217; EC 2.7.10.2]
* TYK2 (101953348): non-receptor tyrosine-protein kinase TYK2 [K11219; EC 2.7.10.2]
* STAT1 (101931440): signal transducer and activator of transcription 1-alpha/beta isoform X2 [K11220]
* STAT2 (101944167): signal transducer and activator of transcription 2 [K11221]
* 101935919: C-C motif chemokine 5 [K12499]
* RIGI (101952584): antiviral innate immune response receptor RIG-I isoform X1 [K12646; EC 5.6.2.6]
* IFIH1 (101937263): interferon-induced helicase C domain-containing protein 1 isoform X1 [K12647; EC 5.6.2.6]
* MAVS (101940360): mitochondrial antiviral-signaling protein [K12648]
* STING1 (101952355): stimulator of interferon genes protein [K12654]
* CARD9 (101938655): caspase recruitment domain-containing protein 9 [K12794]
* ALYREF (101935406): THO complex subunit 4 [K12881]
* SRSF1 (101941400): serine/arginine-rich splicing factor 1 [K12890]
* SRSF2 (101931026): serine/arginine-rich splicing factor 2/8 [K12891]
* SRSF3 (101939582): serine/arginine-rich splicing factor 3 [K12892]
* SRSF6 (101942745): serine/arginine-rich splicing factor 4/5/6 [K12893]
* 101944773: serine/arginine-rich splicing factor 4/5/6 [K12893]
* SRSF4 (101947357): serine/arginine-rich splicing factor 4/5/6 [K12893]
* SRSF5 (101951372): serine/arginine-rich splicing factor 4/5/6 [K12893]
* BAK1 (101935419): bcl-2 homologous antagonist/killer [K14021]
* 101945210: 2'-5'-oligoadenylate synthetase [K14216; EC 2.7.7.84]
* NXF1 (101933834): nuclear RNA export factor [K14284]
* HCFC1 (101937023): host cell factor 1 [K14966]
* SRPK1 (101933203): serine/threonine-protein kinase SRPK1 [K15409; EC 2.7.11.1]
* CFP (101949720): complement factor properdin [K15412]
* 101948146: inhibitor of apoptosis protein-like [K16060]
* EIF2AK2 (101940470): interferon-induced, double-stranded RNA-activated protein kinase isoform X1 [K16195; EC 2.7.11.1]
* SRSF9 (101938623): serine/arginine-rich splicing factor 9 [K21123]
* HCFC2 (101944095): host cell factor 2 isoform X1 [K27390]
* TAPBPL (101949291): tapasin-related protein [K28445]
